Urate degradation in Caenimonas sedimenti

Class: Purine metabolism. Proteins placed by automatic annotation (unreviewed entries).

Other members. Genes: uraD (FN976_06990, A0A562ZV11)
